One subsystem of phaeogem Laminaria digitata MALE, a genome-scale metabolic model of Laminaria digitata: 7 reactions and 99 genes.

1. CDPREDUCT-RXN
   CDP + a reduced thioredoxin -> dCDP + an oxidized thioredoxin + H2O  (cytosol)
   Genes: (L_digitata_M_contig8200_1_1 and L_digitata_M_contig8200_3_1) or (L_digitata_M_contig73202_1_1) or (L_digitata_M_contig23561_2_1) or (L_digitata_M_contig1516_3_3) or (L_digitata_M_contig9564_1_1 and L_digitata_M_contig4894_1_2) or (L_digitata_M_contig41281_1_1 and L_digitata_M_contig31531_1_1 and L_digitata_M_contig125917_1_1 and L_digitata_M_contig24268_1_1 and L_digitata_M_contig13218_1_1 and L_digitata_M_contig123445_1_1) or (L_digitata_M_contig33787_1_1) or (L_digitata_M_contig41281_1_1 and L_digitata_M_contig125917_1_1) or (L_digitata_M_contig4894_1_2) or (L_digitata_M_contig15884_3_1) or (L_digitata_M_contig31531_1_1) or (L_digitata_M_contig9564_1_1) or (L_digitata_M_contig5086_2_1) or (L_digitata_M_contig103263_1_1 and L_digitata_M_contig118834_1_1) or (L_digitata_M_contig115691_1_1 and L_digitata_M_contig15884_1_1) or (L_digitata_M_contig41281_1_1) or (L_digitata_M_contig118347_1_1 and L_digitata_M_contig125093_1_1) or (L_digitata_M_contig124166_1_1) or (L_digitata_M_contig8200_1_1) or (L_digitata_M_contig88582_2_1 and L_digitata_M_contig70668_1_1) or (L_digitata_M_contig8200_3_1) or (L_digitata_M_contig73202_1_1 and L_digitata_M_contig9564_1_1 and L_digitata_M_contig4894_1_2) or (L_digitata_M_contig24268_1_1 and L_digitata_M_contig123445_1_1 and L_digitata_M_contig13218_1_1) or (L_digitata_M_contig15884_1_1) or (L_digitata_M_contig60195_1_1) or (L_digitata_M_contig15884_1_1 and L_digitata_M_contig60195_1_1 and L_digitata_M_contig115691_1_1) or (L_digitata_M_contig16420_1_1) or (L_digitata_M_contig51331_1_1 and L_digitata_M_contig140040_1_1) or (L_digitata_M_contig120080_1_2) or (L_digitata_M_contig60260_1_1 and L_digitata_M_contig93001_1_1) or (L_digitata_M_contig13218_1_1 and L_digitata_M_contig24268_1_1) or (L_digitata_M_contig24268_1_1) or (L_digitata_M_contig13218_1_1) or (L_digitata_M_contig136851_1_1) or (L_digitata_M_contig150334_1_1) or (L_digitata_M_contig83661_1_1) or (L_digitata_M_contig147781_1_1) or (L_digitata_M_contig113002_1_1) or (L_digitata_M_contig96860_1_1) or (L_digitata_M_contig67990_1_1) or (L_digitata_M_contig149238_1_1) or (L_digitata_M_contig96860_2_1)

2. nucleoside diphosphate kinase
   ATP + dCDP -> ADP + dCTP  (cytosol)
   Genes: (L_digitata_M_contig15994_1_1) or (L_digitata_M_contig35059_1_1) or (L_digitata_M_contig57591_1_1) or (L_digitata_M_contig43807_1_1) or (L_digitata_M_contig73202_1_1) or (L_digitata_M_contig4946_2_1) or (L_digitata_M_contig9564_1_1) or (L_digitata_M_contig8842_1_1) or (L_digitata_M_contig56096_1_1 and L_digitata_M_contig37966_2_1) or (L_digitata_M_contig4601_1_1) or (L_digitata_M_contig10315_4_1) or (L_digitata_M_contig2917_2_1) or (L_digitata_M_contig16979_5_1) or (L_digitata_M_contig91_1_1) or (L_digitata_M_contig9564_1_1 and L_digitata_M_contig4894_1_2) or (L_digitata_M_contig20265_2_1 and L_digitata_M_contig35059_1_1) or (L_digitata_M_contig4894_1_2) or (L_digitata_M_contig58226_1_1) or (L_digitata_M_contig16979_4_1) or (L_digitata_M_contig378_4_1) or (L_digitata_M_contig33787_1_1) or (L_digitata_M_contig41281_1_1 and L_digitata_M_contig125917_1_1) or (L_digitata_M_contig15884_3_1) or (L_digitata_M_contig20265_2_1) or (L_digitata_M_contig41281_1_1) or (L_digitata_M_contig31531_1_1) or (L_digitata_M_contig102862_1_1) or (L_digitata_M_contig8460_1_1) or (L_digitata_M_contig73202_1_1 and L_digitata_M_contig9564_1_1 and L_digitata_M_contig4894_1_2) or (L_digitata_M_contig102862_1_1 and L_digitata_M_contig20265_2_1 and L_digitata_M_contig35059_1_1) or (L_digitata_M_contig15884_1_1) or (L_digitata_M_contig99209_1_1) or (L_digitata_M_contig41281_1_1 and L_digitata_M_contig31531_1_1 and L_digitata_M_contig125917_1_1 and L_digitata_M_contig24268_1_1 and L_digitata_M_contig13218_1_1 and L_digitata_M_contig123445_1_1) or (L_digitata_M_contig24268_1_1 and L_digitata_M_contig123445_1_1 and L_digitata_M_contig13218_1_1) or (L_digitata_M_contig37966_2_1) or (L_digitata_M_contig117826_2_1) or (L_digitata_M_contig15884_1_1 and L_digitata_M_contig60195_1_1 and L_digitata_M_contig115691_1_1) or (L_digitata_M_contig60260_1_1 and L_digitata_M_contig93001_1_1) or (L_digitata_M_contig115691_1_1 and L_digitata_M_contig15884_1_1) or (L_digitata_M_contig13218_1_1 and L_digitata_M_contig24268_1_1) or (L_digitata_M_contig58226_1_1 and L_digitata_M_contig2917_2_1) or (L_digitata_M_contig120080_1_2) or (L_digitata_M_contig51331_1_1) or (L_digitata_M_contig140040_1_1)

3. nucleoside-diphosphatase
   dCDP + H2O -> dCMP + phosphate + H+  (cytosol)
   Genes: (L_digitata_M_contig15607_1_1) or (L_digitata_M_contig28792_1_1) or (L_digitata_M_contig31923_1_1) or (L_digitata_M_contig12300_1_1) or (L_digitata_M_contig38480_1_1) or (L_digitata_M_contig31923_1_1 and L_digitata_M_contig38480_1_1) or (L_digitata_M_contig6768_5_1 and L_digitata_M_contig5613_1_1) or (L_digitata_M_contig6768_5_1) or (L_digitata_M_contig15577_2_1) or (L_digitata_M_contig38924_1_1) or (L_digitata_M_contig5613_1_1) or (L_digitata_M_contig47269_1_3) or (L_digitata_M_contig102652_1_1 and L_digitata_M_contig47269_1_3 and L_digitata_M_contig95822_2_1 and L_digitata_M_contig12300_1_1) or (L_digitata_M_contig47269_1_3 and L_digitata_M_contig12300_1_1) or (L_digitata_M_contig102652_1_1 and L_digitata_M_contig95822_2_1)

4. dCMP aminohydrolase
   H+ + dCMP + H2O -> ammonium + dUMP  (cytosol)
   Genes: (L_digitata_M_contig135899_1_1 and L_digitata_M_contig114254_2_1 and L_digitata_M_contig153262_1_1 and L_digitata_M_contig76276_1_1 and L_digitata_M_contig15098_1_2 and L_digitata_M_contig114244_2_1 and L_digitata_M_contig89246_2_1 and L_digitata_M_contig87971_1_1) or (L_digitata_M_contig3382_1_1) or (L_digitata_M_contig33040_1_1) or (L_digitata_M_contig4758_2_1) or (L_digitata_M_contig135899_1_1 and L_digitata_M_contig114254_2_1 and L_digitata_M_contig153262_1_1 and L_digitata_M_contig76276_1_1 and L_digitata_M_contig4758_2_1 and L_digitata_M_contig15098_1_2 and L_digitata_M_contig114244_2_1 and L_digitata_M_contig89246_2_1 and L_digitata_M_contig87971_1_1) or (L_digitata_M_contig15098_1_2) or (L_digitata_M_contig135899_1_1 and L_digitata_M_contig114254_2_1 and L_digitata_M_contig153262_1_1 and L_digitata_M_contig89246_2_1 and L_digitata_M_contig114244_2_1 and L_digitata_M_contig76276_1_1 and L_digitata_M_contig87971_1_1) or (L_digitata_M_contig76276_1_1) or (L_digitata_M_contig114244_2_1 and L_digitata_M_contig114254_2_1 and L_digitata_M_contig153262_1_1 and L_digitata_M_contig87971_1_1)

5. 5,10-Methylenetetrahydrofolate:dUMP C-methyltransferase
   a 5,10-methylenetetrahydrofolate + dUMP -> a 7,8-dihydrofolate + dTMP  (cytosol)
   Genes: (L_digitata_M_contig6995_1_1) or (L_digitata_M_contig2194_1_1) or (L_digitata_M_contig109558_1_1 and L_digitata_M_contig88726_2_1) or (L_digitata_M_contig135226_1_1) or (L_digitata_M_contig1798_1_1) or (L_digitata_M_contig6995_1_1 and L_digitata_M_contig59046_1_1 and L_digitata_M_contig42544_1_1) or (L_digitata_M_contig59046_1_1 and L_digitata_M_contig42544_1_1) or (L_digitata_M_contig75653_1_1) or (L_digitata_M_contig42544_1_1) or (L_digitata_M_contig59046_1_1)

6. ATP:dTMP phosphotransferase
   ATP + dTMP -> ADP + dTDP  (cytosol)
   Genes: (L_digitata_M_contig2139_6_2) or (L_digitata_M_contig1165_3_3) or (L_digitata_M_contig99209_1_1) or (L_digitata_M_contig1165_3_3 and L_digitata_M_contig78737_1_1) or (L_digitata_M_contig131683_1_1) or (L_digitata_M_contig85368_2_1 and L_digitata_M_contig131683_1_1)

7. nucleoside diphosphate kinase
   ATP + dTDP -> dTTP + ADP  (cytosol)
   Genes: (L_digitata_M_contig4946_2_1) or (L_digitata_M_contig378_4_1) or (L_digitata_M_contig10315_4_1) or (L_digitata_M_contig2917_2_1) or (L_digitata_M_contig56096_1_1 and L_digitata_M_contig37966_2_1) or (L_digitata_M_contig9564_1_1) or (L_digitata_M_contig43807_1_1) or (L_digitata_M_contig4601_1_1) or (L_digitata_M_contig33787_1_1) or (L_digitata_M_contig8842_1_1) or (L_digitata_M_contig15994_1_1) or (L_digitata_M_contig102862_1_1 and L_digitata_M_contig20265_2_1 and L_digitata_M_contig35059_1_1) or (L_digitata_M_contig73202_1_1) or (L_digitata_M_contig35059_1_1) or (L_digitata_M_contig57591_1_1) or (L_digitata_M_contig58226_1_1 and L_digitata_M_contig2917_2_1) or (L_digitata_M_contig16979_5_1) or (L_digitata_M_contig91_1_1) or (L_digitata_M_contig16979_4_1) or (L_digitata_M_contig41281_1_1 and L_digitata_M_contig125917_1_1) or (L_digitata_M_contig4894_1_2) or (L_digitata_M_contig15884_3_1) or (L_digitata_M_contig9564_1_1 and L_digitata_M_contig4894_1_2) or (L_digitata_M_contig20265_2_1 and L_digitata_M_contig35059_1_1) or (L_digitata_M_contig31531_1_1) or (L_digitata_M_contig99209_1_1) or (L_digitata_M_contig58226_1_1) or (L_digitata_M_contig20265_2_1) or (L_digitata_M_contig41281_1_1) or (L_digitata_M_contig15884_1_1) or (L_digitata_M_contig102862_1_1) or (L_digitata_M_contig8460_1_1) or (L_digitata_M_contig73202_1_1 and L_digitata_M_contig9564_1_1 and L_digitata_M_contig4894_1_2) or (L_digitata_M_contig24268_1_1 and L_digitata_M_contig123445_1_1 and L_digitata_M_contig13218_1_1) or (L_digitata_M_contig37966_2_1) or (L_digitata_M_contig117826_2_1) or (L_digitata_M_contig41281_1_1 and L_digitata_M_contig31531_1_1 and L_digitata_M_contig125917_1_1 and L_digitata_M_contig24268_1_1 and L_digitata_M_contig13218_1_1 and L_digitata_M_contig123445_1_1) or (L_digitata_M_contig15884_1_1 and L_digitata_M_contig60195_1_1 and L_digitata_M_contig115691_1_1) or (L_digitata_M_contig60260_1_1 and L_digitata_M_contig93001_1_1) or (L_digitata_M_contig115691_1_1 and L_digitata_M_contig15884_1_1) or (L_digitata_M_contig13218_1_1 and L_digitata_M_contig24268_1_1) or (L_digitata_M_contig120080_1_2) or (L_digitata_M_contig51331_1_1) or (L_digitata_M_contig140040_1_1)

Subsystem: pyrimidine deoxyribonucleotides biosynthesis from CTP